geranyl diphosphate biosynthesis

Organism: Ricinus communis
Source: CastorbeanCyc enzyme list, placed on PMN pathways by enzyme name (computationally predicted pathway/genome database)

Reaction steps:
1. prenyl diphosphate + 3-methylbut-3-en-1-yl diphosphate => geranyl diphosphate + diphosphate (EC 2.5.1.1; GPPSYN-RXN)
   enzyme: geranyl diphosphate synthase, encoded by 29358.T000001, 29759.T000009

Genes (2): 29358.T000001, 29759.T000009

Identifier: PWY-5122
Synonyms: GPP biosynthesis
Pathway class: All-trans Polyprenyl Diphosphate Biosynthesis
Linked pathways: 3-methylbut-3-en-1-yl diphosphate -> methylerythritol phosphate pathway I
Evidence in the reference record: experimental

Summary (from the reference record of this pathway):
General Information: geranyl diphosphate (geranyl pyrophosphate, GPP) is the universal precursor of several classes of compounds, including the monoterpenes, a diverse group of compounds crucial for numerous biological roles. In plants monoterpenes are involved in defence against herbivores and pathogens, allelopathic interactions and pollination. Monoterpenes are also amongst the most important constituents of flavorings and fragrances for human consumption and can serve as therapeutic agents in human medicine (for review see [PMID 11069698]). GPP is produced by geranyl pyrophosphate synthases which catalyze the condensation of 3-methylbut-3-en-1-yl diphosphate (isopentenyl pyrophosphate, IPP) with prenyl diphosphate (dimethylallyl pyrophosphate, DMAPP) following a head-to-tail mechanism. In plants GPP is synthesized in plastids; IPP and DMAPP originate from the methylerythritol phosphate pathway I.
